EMBL GEMs Campylobacter iguaniorum 1485E: 4 hydroxyphenylacetate catabolism
Organism: Campylobacter iguaniorum 1485E
3 reactions and 1 gene.
The model file names no subsystems; reactions are grouped by the subsystem or pathway that their identifiers have in BiGG, VMH, KEGG or MetaCyc, so a group may be only a fragment of its pathway.

1. 4 hydroxyphenylacetate 3 monooxygenase nadh (HPA3MO), EC 1.14.14.9
   H+ + NADH + O2 + 4-Hydroxyphenylacetate -> H2O + NAD+ + 3-4-Dihydroxyphenylacetate  (cytosol)

2. 3 4 dihydroxyphenylacetate 2 3 dioxygenase (DHPDO), EC 1.13.11.15
   O2 + 3-4-Dihydroxyphenylacetate -> H+ + 2-Hydroxy-5-carboxymethylmuconate-Semialdehyde  (cytosol)

3. 5 carboxy 2 oxohept 3 enedioate decarboxylation (OPTCCL)
   H+ + 5-Carboxy-2-oxohept-3-enedioate -> CO2 + 2-Hydroxyhepta-2-4-dienedioate  (cytosol)
   Genes: WP_038454423.1